NAD(+) biosynthesis in Botrimarina hoheduenensis

Class: Cofactor biosynthesis. Proteins placed by automatic annotation (unreviewed entries).

Sub-pathway: iminoaspartate from L-aspartate (oxidase route)
Step 1 of 1: L-aspartate oxidase (EC 1.4.3.16). Genes: nadB (Pla111_27640, A0A5C5VXK7)
  L-aspartate + O2 = iminosuccinate + H2O2 [RHEA:25876]

Sub-pathway: quinolinate from iminoaspartate
Step 1 of 1: quinolinate synthase (EC 2.5.1.72). Genes: nadA (Pla111_10170, A0A5C5WAX0)
  iminosuccinate + dihydroxyacetone phosphate = quinolinate + phosphate + 2 H2O + H(+) [RHEA:25888]

Sub-pathway: nicotinate D-ribonucleotide from quinolinate
Step 1 of 1: nicotinate-nucleotide diphosphorylase (carboxylating) (EC 2.4.2.19). Genes: nadC (Pla111_22620, A0A5C5VZU5)
  nicotinate beta-D-ribonucleotide + CO2 + diphosphate = quinolinate + 5-phospho-alpha-D-ribose 1-diphosphate + 2 H(+) [RHEA:12733]

Sub-pathway: deamido-NAD(+) from nicotinate D-ribonucleotide
Step 1 of 1: nicotinate-nucleotide adenylyltransferase (EC 2.7.7.18). Genes: nadD (Pla111_23310, A0A5C5VY44)
  nicotinate beta-D-ribonucleotide + ATP + H(+) = deamido-NAD(+) + diphosphate [RHEA:22860]

Sub-pathway: NAD(+) from deamido-NAD(+) (L-Gln route)
Step 1 of 1: NAD(+) synthase (glutamine-hydrolyzing) (EC 6.3.5.1). Genes: nadE (Pla111_04570, A0A5C5WFY6)
  deamido-NAD(+) + L-glutamine + ATP + H2O = L-glutamate + AMP + diphosphate + NAD(+) + H(+) [RHEA:24384]
